XMP biosynthesis via de novo pathway in Pyruvatibacter mobilis

Class: Purine metabolism. Proteins placed by automatic annotation (unreviewed entries).

Sub-pathway: XMP from IMP
Step 1 of 1: IMP dehydrogenase (EC 1.1.1.205). Genes: guaB (GTQ45_07050, A0A845QAL0)
  IMP + NAD(+) + H2O = XMP + NADH + H(+) [RHEA:11708]
